A KEGG organism pathway
Organism: Paracidovorax avenae (Prokaryotes > Bacteria > Betaproteobacteria > Paracidovorax)
Projected from a reference pathway through KEGG orthologs, so not all of it need apply to this organism.

Reaction sequence 1
Step 1: Oxaloacetate => Phosphoenolpyruvate. GTP + Oxaloacetate <=> GDP + Phosphoenolpyruvate + CO2 (R00431, EC 4.1.1.32). Catalysed by phosphoenolpyruvate carboxykinase (GTP): Acav_0172. Alternatively: ITP + Oxaloacetate <=> IDP + Phosphoenolpyruvate + CO2 (R00726, EC 4.1.1.32). Catalysed by phosphoenolpyruvate carboxykinase (GTP): Acav_0172.
Step 2: Phosphoenolpyruvate <=> 2-Phospho-D-glycerate. 2-Phospho-D-glycerate <=> Phosphoenolpyruvate + H2O (R00658, EC 4.2.1.11). Catalysed by enolase 1/2/3: Acav_1341.
Step 3: 2-Phospho-D-glycerate <=> 3-Phospho-D-glycerate (R01518, EC 5.4.2.11). Catalysed by 2,3-bisphosphoglycerate-dependent phosphoglycerate mutase: Acav_3766; 2,3-bisphosphoglycerate-dependent phosphoglycerate mutase: Acav_4115.
Step 4: 3-Phospho-D-glycerate <=> 3-Phospho-D-glyceroyl phosphate. ATP + 3-Phospho-D-glycerate <=> ADP + 3-Phospho-D-glyceroyl phosphate (R01512, EC 2.7.2.3). Catalysed by phosphoglycerate kinase: Acav_4632.
Step 5: 3-Phospho-D-glyceroyl phosphate <=> D-Glyceraldehyde 3-phosphate. D-Glyceraldehyde 3-phosphate + Orthophosphate + NAD+ <=> 3-Phospho-D-glyceroyl phosphate + NADH + H+ (R01061, EC 1.2.1.12). Catalysed by glyceraldehyde 3-phosphate dehydrogenase (phosphorylating): Acav_4518.
Step 6: D-Glyceraldehyde 3-phosphate <=> Glycerone phosphate (R01015, EC 5.3.1.1). Catalysed by triosephosphate isomerase (TIM): Acav_1280.
Step 7: Glycerone phosphate + D-Glyceraldehyde 3-phosphate <=> D-Fructose 1,6-bisphosphate. D-Fructose 1,6-bisphosphate <=> Glycerone phosphate + D-Glyceraldehyde 3-phosphate (R01068, EC 4.1.2.13). Catalysed by fructose-bisphosphate aldolase, class II: Acav_4496.
Step 8: D-Fructose 1,6-bisphosphate => D-Fructose 6-phosphate. D-Fructose 1,6-bisphosphate + H2O <=> D-Fructose 6-phosphate + Orthophosphate (R00762, EC 3.1.3.11). Catalysed by fructose-1,6-bisphosphatase I: Acav_1781.

Reaction sequence 2
Step 1: Pyruvate + Thiamin diphosphate => 2-(alpha-Hydroxyethyl)thiamine diphosphate. Pyruvate + Thiamin diphosphate <=> 2-(alpha-Hydroxyethyl)thiamine diphosphate + CO2 (R00014, EC 1.2.4.1). Catalysed by pyruvate dehydrogenase E1 component: Acav_2754, Acav_2823.
Step 2: 2-(alpha-Hydroxyethyl)thiamine diphosphate + Enzyme N6-(lipoyl)lysine <=> [Dihydrolipoyllysine-residue acetyltransferase] S-acetyldihydrolipoyllysine + Thiamin diphosphate (R03270, EC 1.2.4.1). Catalysed by pyruvate dehydrogenase E1 component: Acav_2754, Acav_2823.
Step 3: [Dihydrolipoyllysine-residue acetyltransferase] S-acetyldihydrolipoyllysine <=> Acetyl-CoA + Enzyme N6-(dihydrolipoyl)lysine. Acetyl-CoA + Enzyme N6-(dihydrolipoyl)lysine <=> CoA + [Dihydrolipoyllysine-residue acetyltransferase] S-acetyldihydrolipoyllysine (R02569, EC 2.3.1.12). Catalysed by pyruvate dehydrogenase E2 component (dihydrolipoyllysine-residue acetyltransferase): Acav_2753.
- Alternative to steps 1-3: Pyruvate => Acetyl-CoA. Pyruvate + CoA + NAD+ <=> Acetyl-CoA + CO2 + NADH + H+ (R00209, EC 1.2.1.104). Catalysed by pyruvate dehydrogenase E1 component: Acav_2754, Acav_2823; dihydrolipoyl dehydrogenase: Acav_2752, Acav_2783, Acav_2002; pyruvate dehydrogenase E2 component (dihydrolipoyllysine-residue acetyltransferase): Acav_2753.
Step 4: Enzyme N6-(dihydrolipoyl)lysine <=> Enzyme N6-(lipoyl)lysine. Enzyme N6-(dihydrolipoyl)lysine + NAD+ <=> Enzyme N6-(lipoyl)lysine + NADH + H+ (R07618, EC 1.8.1.4). Catalysed by dihydrolipoyl dehydrogenase: Acav_2752, Acav_2783, Acav_2002.

Reaction sequence 3 (genes listed for only part of it)
Step 1: alpha-D-Glucose => alpha-D-Glucose 6-phosphate. ATP + alpha-D-Glucose <=> ADP + alpha-D-Glucose 6-phosphate (R01786, EC 2.7.1.2). Catalysed by glucokinase: Acav_4086.
Step 2: alpha-D-Glucose 6-phosphate <=> D-Fructose 6-phosphate (R13199, EC 5.3.1.9). Catalysed by glucose-6-phosphate isomerase: Acav_0901.
Step 3: D-Fructose 6-phosphate => D-Fructose 1,6-bisphosphate. Reaction R00756 or R05805. No gene is listed for this step.
Step 4: D-Fructose 1,6-bisphosphate <=> Glycerone phosphate + D-Glyceraldehyde 3-phosphate. Reaction R01068 (Acav_4496), as in step 7 of reaction sequence 1.
Step 5: Glycerone phosphate <=> D-Glyceraldehyde 3-phosphate. Reaction R01015 (Acav_1280), as in step 6 of reaction sequence 1.
Step 6: D-Glyceraldehyde 3-phosphate <=> 3-Phospho-D-glyceroyl phosphate. Reaction R01061 (Acav_4518), as in step 5 of reaction sequence 1.
Step 7: 3-Phospho-D-glyceroyl phosphate <=> 3-Phospho-D-glycerate. Reaction R01512 (Acav_4632), as in step 4 of reaction sequence 1.
Step 8: 3-Phospho-D-glycerate <=> 2-Phospho-D-glycerate. Reaction R01518 (Acav_3766, Acav_4115), as in step 3 of reaction sequence 1.
Step 9: 2-Phospho-D-glycerate <=> Phosphoenolpyruvate. Reaction R00658 (Acav_1341), as in step 2 of reaction sequence 1.
Step 10: Phosphoenolpyruvate => Pyruvate. ATP + Pyruvate <=> ADP + Phosphoenolpyruvate (R00200, EC 2.7.1.40). Catalysed by pyruvate kinase: Acav_4501.

Further reactions
- beta-D-Glucose => beta-D-Glucose 6-phosphate. ATP + beta-D-Glucose <=> ADP + beta-D-Glucose 6-phosphate (R01600, EC 2.7.1.2). Catalysed by glucokinase: Acav_4086.
- alpha-D-Glucose 6-phosphate <=> beta-D-Glucose 6-phosphate (R02739, EC 5.1.3.15, 5.3.1.9). Catalysed by glucose-6-phosphate 1-epimerase: Acav_1017; glucose-6-phosphate isomerase: Acav_0901.
- alpha-D-Glucose 6-phosphate <=> beta-D-Fructose 6-phosphate (R02740, EC 5.3.1.9). Catalysed by glucose-6-phosphate isomerase: Acav_0901.
- Pyruvate <=> Phosphoenolpyruvate. ATP + Pyruvate + H2O <=> AMP + Phosphoenolpyruvate + Orthophosphate (R00199, EC 2.7.9.2). Catalysed by pyruvate, water dikinase: Acav_1417.
- Acetyl-CoA => Acetate. ATP + Acetate + CoA <=> ADP + Acetyl-CoA + Orthophosphate (R00229, EC 6.2.1.13). Catalysed by acetate---CoA ligase (ADP-forming): Acav_3099.
- Acetate => Acetyl-CoA. ATP + Acetate + CoA <=> AMP + Diphosphate + Acetyl-CoA (R00235, EC 6.2.1.1). Catalysed by acetyl-CoA synthetase: Acav_1539, Acav_2427.
- Acetaldehyde <=> Acetate. Acetaldehyde + NAD+ + H2O <=> Acetate + NADH + H+ (R00710, EC 1.2.1.3). Catalysed by aldehyde dehydrogenase (NAD+): Acav_1053, Acav_2451, Acav_2537.
- Acetaldehyde <=> Acetate. Acetaldehyde + NADP+ + H2O <=> Acetate + NADPH + H+ (R00711, EC 1.2.1.-). Catalysed by aldehyde dehydrogenase: Acav_2020.
- Ethanol <=> Acetaldehyde. Ethanol + NADP+ <=> Acetaldehyde + NADPH + H+ (R00746, EC 1.1.1.2). Catalysed by alcohol dehydrogenase (NADP+): Acav_3335.
- Ethanol <=> Acetaldehyde. Ethanol + NAD+ <=> Acetaldehyde + NADH + H+ (R00754, EC 1.1.1.1). Catalysed by S-(hydroxymethyl)glutathione dehydrogenase / alcohol dehydrogenase: Acav_2947; alcohol dehydrogenase, propanol-preferring: Acav_2019.

This pathway is Glycolysis / Gluconeogenesis - Paracidovorax avenae.
KEGG pathway aaa00010
Class: Metabolism > Carbohydrate metabolism

Modules complete in this genome
- Glycolysis, core module involving three-carbon compounds (M00002)
- Gluconeogenesis, oxaloacetate => fructose-6P (M00003)
- Pyruvate oxidation, pyruvate => acetyl-CoA (M00307)
